MapMan bin: Chromatin organisation > DNA methylation > RNA-directed DNA methylation (RdDM) pathway > non-canonical RdDM pathway
Species: Citrus clementina
Database: MapMan bin assignment (PLAZA 5.0)
Identifier: 12.5.1.15
Parent bin: Chromatin organisation > DNA methylation > RNA-directed DNA methylation (RdDM) pathway
Child terms with annotated genes: Chromatin organisation > DNA methylation > RNA-directed DNA methylation (RdDM) pathway > non-canonical RdDM pathway > protein factor (NERD) (2); Chromatin organisation > DNA methylation > RNA-directed DNA methylation (RdDM) pathway > non-canonical RdDM pathway > siRNA-binding factor (AGO2) (2)

Chromatin organisation > DNA methylation > RNA-directed DNA methylation (RdDM) pathway > non-canonical RdDM pathway > protein factor (NERD) (2):
- LOC18036874 (zinc finger CCCH domain-containing protein 44)
- LOC18034793 (zinc finger CCCH domain-containing protein 19)

Chromatin organisation > DNA methylation > RNA-directed DNA methylation (RdDM) pathway > non-canonical RdDM pathway > siRNA-binding factor (AGO2) (2):
LOC18051395 LOC18051885
